Methylglyoxal Metabolism in Vibrio tritonius JCM 16456
Subsystem of EMBL GEMs Vibrio tritonius JCM 16456, a genome-scale metabolic model of Vibrio tritonius JCM 16456. It holds 6 reactions and 9 genes.
The model file names no subsystems; reactions are grouped by the subsystem or pathway that their identifiers have in BiGG, VMH, KEGG or MetaCyc, so a group may be only a fragment of its pathway.

- Dihydroxyacetone phosphate → Methylglyoxal + Phosphate in the cytosol. Methylglyoxal synthase (EC 4.2.3.3), encoded by WP_068718150.1 (can also be spontaneous).
- H+ + Methylglyoxal + Nicotinamide adenine dinucleotide phosphate - reduced → Acetol + Nicotinamide adenine dinucleotide phosphate in the cytosol. Aldose reductase (methylglyoxal) (EC 1.1.1.-), encoded by WP_068713104.1 or WP_068714874.1 or WP_068717911.1.
- H+ + Methylglyoxal + Nicotinamide adenine dinucleotide - reduced → D-Lactaldehyde + Nicotinamide adenine dinucleotide in the cytosol. D-Lactaldehyde:NAD+ 1-oxidoreductase (EC 1.1.1.79), encoded by WP_082712304.1.
- H+ + D-Lactaldehyde + Nicotinamide adenine dinucleotide - reduced ⇌ (R)-Propane-1,2-diol + Nicotinamide adenine dinucleotide in the cytosol. Lacaldehyde reductase (R-propane-1,2-diol forming) (EC 1.1.1.77), no gene assigned.
- Reduced glutathione + Methylglyoxal → (R)-S-Lactoylglutathione in the cytosol. Lactoylglutathione lyase (EC 4.4.1.5), encoded by WP_068714245.1 or WP_068718469.1.
- H2O + (R)-S-Lactoylglutathione → Reduced glutathione + H+ + D-Lactate in the cytosol. Hydroxyacylglutathione hydrolase (EC 3.1.2.6), encoded by WP_068712413.1 or WP_068715943.1.

Genes: WP_068713104.1, WP_068714874.1, WP_068717911.1, WP_068712413.1, WP_068715943.1, WP_082712304.1, WP_068714245.1, WP_068718469.1, WP_068718150.1